# Biotin metabolism - Achromobacter denitrificans
KEGG pathway adt00780
Organism: Achromobacter denitrificans (Prokaryotes > Bacteria > Betaproteobacteria > Achromobacter)
The steps and any description are KEGG's general ones. This genome's genes are matched to them by orthology.
Class: Metabolism > Metabolism of cofactors and vitamins

Pimeloyl-ACP biosynthesis, BioC-BioH pathway, malonyl-ACP => pimeloyl-ACP (module M00572, complete in this genome):
1. Malonyl-[acyl-carrier protein] => Malonyl-[acp] methyl ester. S-Adenosyl-L-methionine + Malonyl-[acyl-carrier protein] <=> S-Adenosyl-L-homocysteine + Malonyl-[acp] methyl ester (R09543, EC 2.1.1.197). Catalysed by malonyl-CoA O-methyltransferase: APT56_21100, APT56_26430.
2. Malonyl-[acp] methyl ester => 3-Ketoglutaryl-[acp] methyl ester. Malonyl-[acp] methyl ester + Malonyl-[acyl-carrier protein] <=> 3-Ketoglutaryl-[acp] methyl ester + CO2 + Acyl-carrier protein (R10115, EC 2.3.1.179, 2.3.1.41). Catalysed by 3-oxoacyl-[acyl-carrier-protein] synthase I: APT56_10575; 3-oxoacyl-[acyl-carrier-protein] synthase II: APT56_06800, APT56_10560, APT56_15735.
3. 3-Ketoglutaryl-[acp] methyl ester => 3-Hydroxyglutaryl-[acp] methyl ester. 3-Ketoglutaryl-[acp] methyl ester + NADPH + H+ <=> 3-Hydroxyglutaryl-[acp] methyl ester + NADP+ (R10116, EC 1.1.1.100). Catalysed by 3-oxoacyl-[acyl-carrier protein] reductase: APT56_04415, APT56_04570, fabG (APT56_06790), fabG (APT56_10565), APT56_11160, fabG (APT56_11490), APT56_18405, APT56_19675, APT56_25945, APT56_26040.
4. 3-Hydroxyglutaryl-[acp] methyl ester => Enoylglutaryl-[acp] methyl ester. 3-Hydroxyglutaryl-[acp] methyl ester <=> Enoylglutaryl-[acp] methyl ester + H2O (R10117, EC 4.2.1.59). Catalysed by 3-hydroxyacyl-[acyl-carrier-protein] dehydratase: fabZ (APT56_12295).
5. Enoylglutaryl-[acp] methyl ester => Glutaryl-[acp] methyl ester. Enoylglutaryl-[acp] methyl ester + NADPH + H+ <=> Glutaryl-[acp] methyl ester + NADP+ (R10118, EC 1.3.1.10). Catalysed by enoyl-[acyl-carrier protein] reductase I: APT56_03875, APT56_22580.
6. Glutaryl-[acp] methyl ester => 3-Ketopimeloyl-[acp] methyl ester. Glutaryl-[acp] methyl ester + Malonyl-[acyl-carrier protein] <=> 3-Ketopimeloyl-[acp] methyl ester + CO2 + Acyl-carrier protein (R10119, EC 2.3.1.179, 2.3.1.41). Catalysed by 3-oxoacyl-[acyl-carrier-protein] synthase I: APT56_10575; 3-oxoacyl-[acyl-carrier-protein] synthase II: APT56_06800, APT56_10560, APT56_15735.
7. 3-Ketopimeloyl-[acp] methyl ester => 3-Hydroxypimeloyl-[acp] methyl ester. 3-Ketopimeloyl-[acp] methyl ester + NADPH + H+ <=> 3-Hydroxypimeloyl-[acp] methyl ester + NADP+ (R10120, EC 1.1.1.100). Catalysed by 3-oxoacyl-[acyl-carrier protein] reductase: APT56_04415, APT56_04570, fabG, APT56_11160, APT56_18405, APT56_19675, APT56_25945, APT56_26040.
8. 3-Hydroxypimeloyl-[acp] methyl ester => Enoylpimeloyl-[acp] methyl ester. 3-Hydroxypimeloyl-[acp] methyl ester <=> Enoylpimeloyl-[acp] methyl ester + H2O (R10121, EC 4.2.1.59). Catalysed by 3-hydroxyacyl-[acyl-carrier-protein] dehydratase: fabZ.
9. Enoylpimeloyl-[acp] methyl ester => Pimeloyl-[acyl-carrier protein] methyl ester. Enoylpimeloyl-[acp] methyl ester + NADPH + H+ <=> Pimeloyl-[acyl-carrier protein] methyl ester + NADP+ (R10122, EC 1.3.1.10). Catalysed by enoyl-[acyl-carrier protein] reductase I: APT56_03875, APT56_22580.
10. Pimeloyl-[acyl-carrier protein] methyl ester => Pimeloyl-[acyl-carrier protein]. Pimeloyl-[acyl-carrier protein] methyl ester + H2O <=> Pimeloyl-[acyl-carrier protein] + Methanol (R09725, EC 3.1.1.85). Catalysed by pimeloyl-[acyl-carrier protein] methyl ester esterase: APT56_21095.

Biotin biosynthesis, pimeloyl-ACP/CoA => biotin (module M00123, complete in this genome):
1. Pimeloyl-[acyl-carrier protein] => 8-Amino-7-oxononanoate. Pimeloyl-[acyl-carrier protein] + L-Alanine <=> 8-Amino-7-oxononanoate + Acyl-carrier protein + CO2 (R10124, EC 2.3.1.47). Catalysed by 8-amino-7-oxononanoate synthase: APT56_21090.
2. New starting compound: Pimeloyl-CoA => 8-Amino-7-oxononanoate. Pimeloyl-CoA + L-Alanine <=> 8-Amino-7-oxononanoate + CoA + CO2 (R03210, EC 2.3.1.47). Catalysed by 8-amino-7-oxononanoate synthase: APT56_21090.
3. 8-Amino-7-oxononanoate => 7,8-Diaminononanoate. S-Adenosyl-L-methionine + 8-Amino-7-oxononanoate <=> S-Adenosyl-4-methylthio-2-oxobutanoate + 7,8-Diaminononanoate (R03231, EC 2.6.1.62). Catalysed by adenosylmethionine---8-amino-7-oxononanoate aminotransferase: APT56_21085.
4. 7,8-Diaminononanoate => Dethiobiotin. ATP + 7,8-Diaminononanoate + CO2 <=> ADP + Orthophosphate + Dethiobiotin (R03182, EC 6.3.3.3). Catalysed by dethiobiotin synthetase: APT56_21105.
5. Dethiobiotin => Biotin. Dethiobiotin + Sulfur donor + 2 S-Adenosyl-L-methionine + 2 e- + 2 H+ <=> Biotin + 2 L-Methionine + 2 5'-Deoxyadenosine (R01078, EC 2.8.1.6). Catalysed by biotin synthase: APT56_22830.

Further reactions:
8-Amino-7-(carboxyamino)nonanoate => Dethiobiotin. 8-Amino-7-(carboxyamino)nonanoate + ATP <=> Dethiobiotin + ADP + Orthophosphate (R12934, EC 6.3.3.3). Catalysed by dethiobiotin synthetase: APT56_21105.
Biotin => Biotinyl-5'-AMP. ATP + Biotin <=> Diphosphate + Biotinyl-5'-AMP (R01074, EC 6.3.4.15). Catalysed by BirA family transcriptional regulator, biotin operon repressor / biotin---[acetyl-CoA-carboxylase] ligase: APT56_27315.
Biotinyl-5'-AMP => Holo-[carboxylase]. Biotinyl-5'-AMP + Apo-[carboxylase] <=> AMP + Holo-[carboxylase] (R05145, EC 6.3.4.15). Catalysed by BirA family transcriptional regulator, biotin operon repressor / biotin---[acetyl-CoA-carboxylase] ligase: APT56_27315.
Biotin sulfoxide => Biotin. Biotin sulfoxide + NADPH + H+ <=> Biotin + NADP+ + H2O (R10127, EC 1.-.-.-). Catalysed by biotin/methionine sulfoxide reductase: APT56_23865.

Modules complete in this genome:
Biotin biosynthesis, pimeloyl-ACP/CoA => biotin (M00123)
Pimeloyl-ACP biosynthesis, BioC-BioH pathway, malonyl-ACP => pimeloyl-ACP (M00572)
